A KEGG organism pathway
Organism: Myxococcus landrumensis (Prokaryotes > Bacteria > Myxococcota > Myxococcus)
Derived from the reference map by orthology, which does not show that the pathway is active here.
Only part of this genome's gene assignments is listed here.

Genes
- ligA (JY572_35865): DNA ligase (NAD+) [K01972; EC 6.5.1.2]
- polA (JY572_08740): DNA polymerase I [K02335; EC 2.7.7.7]
- JY572_18185: UvrD-helicase domain-containing protein [K03657; EC 5.6.2.4]
- uvrA (JY572_11445): excinuclease ABC subunit A [K03701]
- uvrA (JY572_12530): excinuclease ABC subunit A [K03701]
- uvrA (JY572_36795): excinuclease ABC subunit A [K03701]
- uvrB (JY572_11315): excinuclease ABC subunit B [K03702]
- mfd (JY572_21195): transcription-repair coupling factor (superfamily II helicase) [K03723; EC 5.6.2.4]

This pathway is Nucleotide excision repair - Myxococcus landrumensis.
KEGG pathway mlan03420
Class: Genetic Information Processing > Replication and repair
